Amino sugar and nucleotide sugar metabolism - Halomonas campaniensis
KEGG pathway hcs00520
Organism: Halomonas campaniensis (Prokaryotes > Bacteria > other Gammaproteobacteria > Halomonas)
Derived from the reference map by orthology, which does not show that the pathway is active here.
Class: Metabolism > Glycan biosynthesis and metabolism

## UDP-MurNAc biosynthesis, Fru-6P => UDP-MurNAc (module M00995, complete in this genome)
Step 1: D-Fructose 6-phosphate => D-Glucosamine 6-phosphate. L-Glutamine + D-Fructose 6-phosphate <=> L-Glutamate + D-Glucosamine 6-phosphate (R00768, EC 2.6.1.16). Catalysed by glutamine---fructose-6-phosphate transaminase (isomerizing): FF32_11235, FF32_18360.
Step 2: D-Glucosamine 6-phosphate <=> alpha-D-Glucosamine 1-phosphate. alpha-D-Glucosamine 1-phosphate <=> D-Glucosamine 6-phosphate (R02060, EC 5.4.2.10). Catalysed by phosphoglucosamine mutase: glmM (FF32_07940), glmM (FF32_18350).
Step 3: alpha-D-Glucosamine 1-phosphate => N-Acetyl-alpha-D-glucosamine 1-phosphate. Acetyl-CoA + alpha-D-Glucosamine 1-phosphate <=> CoA + N-Acetyl-alpha-D-glucosamine 1-phosphate (R05332, EC 2.3.1.157). Catalysed by bifunctional UDP-N-acetylglucosamine pyrophosphorylase / glucosamine-1-phosphate N-acetyltransferase: glmU (FF32_06055).
Step 4: N-Acetyl-alpha-D-glucosamine 1-phosphate => UDP-N-acetyl-alpha-D-glucosamine. UTP + N-Acetyl-alpha-D-glucosamine 1-phosphate <=> Diphosphate + UDP-N-acetyl-alpha-D-glucosamine (R00416, EC 2.7.7.23). Catalysed by bifunctional UDP-N-acetylglucosamine pyrophosphorylase / glucosamine-1-phosphate N-acetyltransferase: glmU.
Step 5: UDP-N-acetyl-alpha-D-glucosamine => UDP-N-acetyl-3-(1-carboxyvinyl)-D-glucosamine. Phosphoenolpyruvate + UDP-N-acetyl-alpha-D-glucosamine <=> UDP-N-acetyl-3-(1-carboxyvinyl)-D-glucosamine + Orthophosphate (R00660, EC 2.5.1.7). Catalysed by UDP-N-acetylglucosamine 1-carboxyvinyltransferase: FF32_17565.
Step 6: UDP-N-acetyl-3-(1-carboxyvinyl)-D-glucosamine => UDP-N-acetylmuramate. UDP-N-acetylmuramate + NAD+ <=> UDP-N-acetyl-3-(1-carboxyvinyl)-D-glucosamine + NADH + H+ (R03191, EC 1.3.1.98). Catalysed by UDP-N-acetylmuramate dehydrogenase: FF32_17310. Alternatively: UDP-N-acetylmuramate + NADP+ <=> UDP-N-acetyl-3-(1-carboxyvinyl)-D-glucosamine + NADPH + H+ (R03192, EC 1.3.1.98). Catalysed by UDP-N-acetylmuramate dehydrogenase: FF32_17310.

## UDP-MurNAc biosynthesis, anhMurNAc => UDP-MurNAc (module M00996, complete in this genome)
Step 1: 1,6-Anhydro-N-acetyl-beta-muramate => N-Acetylmuramic acid 6-phosphate. ATP + 1,6-Anhydro-N-acetyl-beta-muramate + H2O <=> ADP + N-Acetylmuramic acid 6-phosphate (R12755, EC 2.7.1.170). Catalysed by anhydro-N-acetylmuramic acid kinase: FF32_08105.
Step 2: N-Acetylmuramic acid 6-phosphate => N-Acetylmuramate. N-Acetylmuramic acid 6-phosphate + H2O <=> N-Acetylmuramate + Orthophosphate (R11785, EC 3.1.3.105). Catalysed by N-acetyl-D-muramate 6-phosphate phosphatase: FF32_15270.
Step 3: N-Acetylmuramate => N-Acetylmuramic acid alpha-1-phosphate. N-Acetylmuramate + ATP <=> N-Acetylmuramic acid alpha-1-phosphate + ADP (R11024, EC 2.7.1.221). Catalysed by N-acetylmuramate 1-kinase: FF32_01565.
Step 4: N-Acetylmuramic acid alpha-1-phosphate => UDP-N-acetylmuramate. N-Acetylmuramic acid alpha-1-phosphate + UTP <=> UDP-N-acetylmuramate + Diphosphate (R11025, EC 2.7.7.99). Catalysed by N-acetyl-alpha-D-muramate 1-phosphate uridylyltransferase: FF32_01570.

## UDP-Glc biosynthesis, Glc => UDP-Glc (module M00549, complete in this genome)
Step 1: alpha-D-Glucose => alpha-D-Glucose 6-phosphate. ATP + alpha-D-Glucose <=> ADP + alpha-D-Glucose 6-phosphate (R01786, EC 2.7.1.2). Catalysed by glucokinase: FF32_13000.
Step 2: alpha-D-Glucose 6-phosphate <=> D-Glucose 1-phosphate. D-Glucose 1-phosphate <=> alpha-D-Glucose 6-phosphate (R00959, EC 5.4.2.2). Catalysed by phosphoglucomutase: FF32_18320; phosphomannomutase / phosphoglucomutase: FF32_08710.
Step 3: D-Glucose 1-phosphate <=> UDP-glucose. UTP + D-Glucose 1-phosphate <=> Diphosphate + UDP-glucose (R00289, EC 2.7.7.9). Catalysed by UTP--glucose-1-phosphate uridylyltransferase: FF32_18315.

## UDP-GlcA/GalA biosynthesis, UDP-Glc => UDP-GlcA => UDP-GalA (module M00999, complete in this genome)
Step 1: UDP-glucose => UDP-glucuronate. UDP-glucose + H2O + 2 NAD+ <=> UDP-glucuronate + 2 NADH + 2 H+ (R00286, EC 1.1.1.22). Catalysed by UDPglucose 6-dehydrogenase: FF32_15260, FF32_16350, FF32_18345.
Step 2: UDP-glucuronate <=> UDP-D-galacturonate (R01385, EC 5.1.3.6). Catalysed by UDP-glucuronate 4-epimerase: FF32_16355.

## GDP-Man biosynthesis, Man => GDP-Man (module M01015, partly present)
Step 1: D-Mannose => D-Mannose 6-phosphate. Reaction R01326. No gene is listed for this step.
Step 2: D-Mannose 6-phosphate <=> D-Mannose 1-phosphate (R01818, EC 5.4.2.8). Catalysed by phosphomannomutase / phosphoglucomutase: FF32_08710.
Step 3: D-Mannose 1-phosphate <=> GDP-mannose. GTP + D-Mannose 1-phosphate <=> Diphosphate + GDP-mannose (R00885, EC 2.7.7.13). Catalysed by mannose-1-phosphate guanylyltransferase: cpsB (FF32_10820).

## Further reactions
* UDP-glucose <=> UDP-alpha-D-galactose (R00291, EC 5.1.3.2). Catalysed by UDP-glucose 4-epimerase: FF32_18535.
* UDP-N-acetyl-alpha-D-glucosamine <=> UDP-N-acetyl-D-mannosamine (R00420, EC 5.1.3.14). Catalysed by UDP-N-acetylglucosamine 2-epimerase (non-hydrolysing): FF32_18455.
* N-Acetyl-D-glucosamine 6-phosphate => D-Glucosamine 6-phosphate. N-Acetyl-D-glucosamine 6-phosphate + H2O <=> D-Glucosamine 6-phosphate + Acetate (R02059, EC 3.5.1.25). Catalysed by N-acetylglucosamine-6-phosphate deacetylase: FF32_11230.
* N-Acetyl-D-glucosamine => N-Acetyl-D-glucosamine 6-phosphate. Protein N(pi)-phospho-L-histidine + N-Acetyl-D-glucosamine <=> Protein histidine + N-Acetyl-D-glucosamine 6-phosphate (R05199, EC 2.7.1.193). Catalysed by N-acetylglucosamine PTS system EIICBA or EIICB component: FF32_11245.
* N-Acetyl-D-glucosamine => N-Acetyl-alpha-D-glucosamine 1-phosphate. N-Acetyl-D-glucosamine + ATP <=> N-Acetyl-alpha-D-glucosamine 1-phosphate + ADP (R08968, EC 2.7.1.162, 2.7.1.-). Catalysed by N-acetylmuramate 1-kinase: FF32_01565.
* Chitobiose => N-Acetyl-D-glucosamine. Chitobiose + H2O <=> 2 N-Acetyl-D-glucosamine (R00022, EC 3.2.1.52). Catalysed by beta-N-acetylhexosaminidase: FF32_14225; hexosaminidase: FF32_11255.
* alpha-D-Glucose 6-phosphate <=> beta-D-Fructose 6-phosphate (R02740, EC 5.3.1.9). Catalysed by glucose-6-phosphate isomerase: pgi (FF32_12810), FF32_17930.
* alpha-D-Glucose 6-phosphate <=> D-Fructose 6-phosphate (R13199, EC 5.3.1.9). Catalysed by glucose-6-phosphate isomerase: pgi, FF32_17930.
* D-Glucose 1-phosphate <=> CDP-glucose. CTP + D-Glucose 1-phosphate <=> Diphosphate + CDP-glucose (R00956, EC 2.7.7.33). Catalysed by glucose-1-phosphate cytidylyltransferase: FF32_09715.
* D-Glucose 1-phosphate => dTDP-glucose. dTTP + D-Glucose 1-phosphate <=> Diphosphate + dTDP-glucose (R02328, EC 2.7.7.24). Catalysed by glucose-1-phosphate thymidylyltransferase: FF32_03205, FF32_18480.
* D-Fructose => D-Fructose 6-phosphate. ATP + D-Fructose <=> ADP + D-Fructose 6-phosphate (R00760, EC 2.7.1.4). Catalysed by fructokinase: FF32_12990.

## Modules complete in this genome
* UDP-Glc biosynthesis, Glc => UDP-Glc (M00549)
* UDP-GlcNAc biosynthesis, prokaryotes, Fru-6P => UDP-GlcNAc (M00909)
* UDP-MurNAc biosynthesis, Fru-6P => UDP-MurNAc (M00995)
* UDP-GlcA/GalA biosynthesis, UDP-Glc => UDP-GlcA => UDP-GalA (M00999)
* UDP-MurNAc biosynthesis, anhMurNAc => UDP-MurNAc (M00996)
